# Sulfur metabolism - Chlamydia crocodili
KEGG pathway ccrd00920
Organism: Chlamydia crocodili (Prokaryotes > Bacteria > Chlamydiota > Chlamydia)
Projected from a reference pathway through KEGG orthologs, so not all of it need apply to this organism.
Only part of this genome's gene assignments is listed here.
Class: Metabolism > Energy metabolism

[Reactions]
* Sulfite <=> Hydrogen sulfide. Hydrogen sulfide + 3 NADP+ + 3 H2O <=> Sulfite + 3 NADPH + 3 H+ (R00858, EC 1.8.1.2). Catalysed by sulfite reductase (NADPH) flavoprotein alpha-component: H9Q19_03425.
* 3'-Phosphoadenylyl sulfate => Adenylyl sulfate. 3'-Phosphoadenylyl sulfate + H2O <=> Adenylyl sulfate + Orthophosphate (R00508, EC 3.1.3.7). Catalysed by 3'(2'), 5'-bisphosphate nucleotidase: H9Q19_01540.
